CoA synthesis in Enterorhabdus caecimuris B7
Subsystem of AGORA2 Enterorhabdus caecimuris B7, a genome-scale metabolic model of Enterorhabdus caecimuris B7, version 2.01. It holds 10 reactions and 10 genes.

1. acyl-carrier protein synthase, EC 2.7.8.7
   apoprotein + Coenzyme A => acyl carrier protein + proton + adenosine 3,5-bismonophosphate(4-)  (cytosol)
   Genes: acpS
   MetaNetX MNXR81542

2. 3-methyl-2-oxobutanoate hydroxymethyltransferase, EC 2.1.2.11
   3-methyl-2-oxobutanoate + Water + 5,10-Methylenetetrahydrofolate => 2-Dehydropantoate + 5,6,7,8-Tetrahydrofolate  (cytosol)
   Genes: panB
   MetaNetX MNXR3626

3. 2 dehydropantoate 2 reductase, EC 1.1.1.169
   2-Dehydropantoate + proton + Nicotinamide adenine dinucleotide phosphate - reduced <=> Nicotinamide adenine dinucleotide phosphate + (R)-Pantoate  (cytosol)
   Genes: ilvC or C811_RS05645
   MetaNetX MNXR1788

4. pantothenate synthase, EC 6.3.2.1
   beta-alanine + ATP + (R)-Pantoate => AMP + proton + (R)-Pantothenate + Diphosphate  (cytosol)
   Genes: panC
   MetaNetX MNXR4088

5. Pantothenate Kinase, EC 2.7.1.33
   ATP + (R)-Pantothenate => D-4-Phosphopantothenate + ADP + proton  (cytosol)
   Genes: C811_RS06575 or C811_RS09545
   Rhea 16376; KEGG R03018; MetaNetX MNXR103050

6. Phosphopantothenate-Cysteine Ligase, EC 6.3.2.-, 6.3.2.5
   D-4-Phosphopantothenate + ATP + L-cysteine => N-((R)-4-Phosphopantothenoyl)-L-cysteine + AMP + proton + Diphosphate  (cytosol)
   Genes: C811_RS10685
   Rhea 25159; KEGG R04230; MetaNetX MNXR103120

7. Phosphopantothenoylcysteine Decarboxylase, EC 4.1.1.36
   N-((R)-4-Phosphopantothenoyl)-L-cysteine + proton => Carbon dioxide + Pantetheine 4-phosphate  (cytosol)
   Genes: C811_RS10685 and C811_RS10685
   Rhea 16796; KEGG R03269; MetaNetX MNXR103098

8. Phosphopantetheine Adenylyltransferase (Ec 2.7.7.3)
   ATP + proton + Pantetheine 4-phosphate => Dephospho-CoA + Diphosphate  (cytosol)
   Genes: coaD
   MetaNetX MNXR4514

9. Dephospho Coenzyme A Kinase, EC 2.7.1.24
   ATP + Dephospho-CoA => ADP + Coenzyme A + proton  (cytosol)
   Genes: coaE
   Rhea 18248; KEGG R00130; MetaNetX MNXR97762

10. (R)-4-Phosphopantothenate:L-Cysteine Ligase Ec:6.3.2.5
   D-4-Phosphopantothenate + CTP + L-cysteine => N-((R)-4-Phosphopantothenoyl)-L-cysteine + CMP + proton + Diphosphate  (cytosol)
   Genes: C811_RS10685
   MetaNetX MNXR4400

Genes: acpS, coaE, ilvC, C811_RS05645, panB, panC, C811_RS06575, C811_RS09545, C811_RS10685, coaD